Cellular respiration > oxidative phosphorylation > cytochrome c reductase complex > component QCR9
Cenchrus purpureus, MapMan bin assignment (PLAZA 5.0)

Identifier: 2.4.3.8
Parent bin: Cellular respiration > oxidative phosphorylation > cytochrome c reductase complex

Genes assigned to this bin (3):
- GWHGAORA042944
- GWHGAORA055680
- GWHGAORA064833
